A KEGG organism pathway
Organism: Litorimonas sp. RW-G-Af-16 (Prokaryotes > Bacteria > Alphaproteobacteria > Litorimonas)
Derived from the reference map by orthology, which does not show that the pathway is active here.
Only part of this genome's gene assignments is listed here.

[Reactions]
- Enzyme N6-(dihydrolipoyl)lysine => Enzyme N6-(lipoyl)lysine. Enzyme N6-(dihydrolipoyl)lysine + NAD+ <=> Enzyme N6-(lipoyl)lysine + NADH + H+ (R07618, EC 1.8.1.4). Catalysed by dihydrolipoyl dehydrogenase: lpdA (ACJ3XI_01325), lpdA (ACJ3XI_04175).
- (S)-3-Hydroxyisobutyrate <=> (S)-Methylmalonate semialdehyde. (S)-3-Hydroxyisobutyrate + NAD+ <=> (S)-Methylmalonate semialdehyde + NADH + H+ (R05066, EC 1.1.1.31). Catalysed by 3-hydroxyisobutyrate dehydrogenase: mmsB (ACJ3XI_05485).

This pathway is Valine, leucine and isoleucine degradation - Litorimonas sp. RW-G-Af-16.
KEGG pathway lij00280
Class: Metabolism > Amino acid metabolism
